AMP biosynthesis via salvage pathway in Saccharomonospora piscinae

Class: Purine metabolism. Proteins placed by automatic annotation (unreviewed entries).

Sub-pathway: AMP from ADP
Step 1 of 1: adenylate kinase (EC 2.7.4.3). Genes: adk (B1813_16460, A0A1V9A1Z6)
  AMP + ATP = 2 ADP [RHEA:12973]

Sub-pathway: AMP from adenine
Step 1 of 1: adenine phosphoribosyltransferase (EC 2.4.2.7). Genes: apt (B1813_02330, A0A1V9AD24)
  AMP + diphosphate = 5-phospho-alpha-D-ribose 1-diphosphate + adenine [RHEA:16609]
